L-proline degradation into L-glutamate in Salinicola socius

Class: Amino-acid degradation. Proteins placed by automatic annotation (unreviewed entries).

Sub-pathway: L-glutamate from L-proline
Step 2 of 2: L-glutamate gamma-semialdehyde dehydrogenase (EC 1.2.1.88); proline dehydrogenase (EC 1.5.5.2). Genes: BTW07_09540 (A0A1Q8SSG8)
  L-glutamate 5-semialdehyde + NAD(+) + H2O = L-glutamate + NADH + 2 H(+) [RHEA:30235]
  L-proline + a quinone = (S)-1-pyrroline-5-carboxylate + a quinol + H(+) [RHEA:23784]
